Lipid metabolism > sphingolipid biosynthesis > sphingoid long-chain base phosphate phosphatase
Fragaria vesca, MapMan bin assignment (PLAZA 5.0)

Identifier: 5.4.9
Parent bin: Lipid metabolism > sphingolipid biosynthesis

Genes assigned to this bin (2):
- FvH4_1g29340
- FvH4_6g21550
